SNARE interactions in vesicular transport - Candida dubliniensis
KEGG pathway cdu04130
Organism: Candida dubliniensis (Eukaryotes > Fungi > Ascomycetes > Pichiomycetes)
Genes are placed on KEGG's reference pathway by orthology. The organism may not use every step.
Class: Genetic Information Processing > Folding, sorting and degradation

Interactions and regulation (reference wiring, genes placed by orthology)
  CD36_12670 [VAMP4] activates CD36_23820 [STX1B_2_3].
  CD36_12670 [VAMP4] activates the complex of CD36_17000 [STX16] + CD36_53850 [TLG1] + CD36_83370 [VTI1].
  CD36_02660 [YKT6] activates the complex of CD36_83370 [VTI1] + CD36_28260 [STX8]/CD36_60190 [VAM7] + CD36_84260 [VAM3].
  CD36_26180 [SFT1] activates the complex of CD36_02660 [YKT6] + CD36_71580 [GOSR1] + CD36_00590 [STX5].
  CD36_23760 [BET1] activates the complex of CD36_29250 [SEC22] + CD36_02370 [GOSR2] + CD36_00590 [STX5].
  CD36_29250 [SEC22] activates the complex of SEC20 + CD36_62980 [USE1] + CD36_73930 [STX18].

Genes
  CD36_23820: protein sso2 homologue, putative [K08486]
  CD36_84260: syntaxin, putative [K21155]
  CD36_17000: syntaxin, putative [K08489]
  CD36_00590: ER-Golgi vesicular transport cis-Golgi t-SNARE syntaxin, putative [K08490]
  CD36_73930: ER membrane fusion/vesicular trafficking t-SNARE integral membrane protein, putative [K08492]
  CD36_83370: vesicle transport V-snare protein, putative [K08493]
  CD36_71580: Golgi SNAP receptor complex member, putative [K08495]
  CD36_02370: vesicular transport protein, putative [K08496]
  SEC20 (CD36_62820): secretory vesicle transport protein, putative [K08497]
  CD36_53850: T-SNARE protein, putative [K08499]
  CD36_28260: endosomal SNARE protein related to mammalian syntaxin 8, putative [K08501]
  CD36_60190: vacuolar morphogenesis protein, putative [K08502]
  CD36_23760: protein transport protein, putative [K08504]
  CD36_26180: protein transport protein Sft1 homologue, putative [K08505]
  CD36_62980: hypothetical protein [K08507]
  CD36_12670: vesicle membrane receptor protein (v-SNARE), synaptobrevin/VAMP family member, putative [K08513]
  CD36_15390: synaptobrevin (v-SNARE), putative [K08515]
  CD36_02660: synaptobrevin homologue, putative [K08516]
  CD36_29250: R-SNARE protein, putative [K08517]
